L-methionine biosynthesis via de novo pathway in Thermomonospora umbrina

Class: Amino-acid biosynthesis. Proteins placed by automatic annotation (unreviewed entries).

Sub-pathway: L-homoserine from L-aspartate
Step 1 of 3: aspartate kinase (EC 2.7.2.4). Genes: DFJ69_2591 (A0A3D9SX42)
  L-aspartate + ATP = 4-phospho-L-aspartate + ADP [RHEA:23776]
Step 2 of 3: aspartate-semialdehyde dehydrogenase (EC 1.2.1.11). Genes: asd (DFJ69_2592, A0A3D9SVX2)
  L-aspartate 4-semialdehyde + phosphate + NADP(+) = 4-phospho-L-aspartate + NADPH + H(+) [RHEA:24284]
Step 3 of 3: homoserine dehydrogenase (EC 1.1.1.3). Genes: DFJ69_4062 (A0A3D9SVP2)
  L-homoserine + NAD(+) = L-aspartate 4-semialdehyde + NADH + H(+) [RHEA:15757]
  L-homoserine + NADP(+) = L-aspartate 4-semialdehyde + NADPH + H(+) [RHEA:15761]

Sub-pathway: L-methionine from L-homocysteine (MetE route)
Step 1 of 1: 5-methyltetrahydropteroyltriglutamate--homocysteine S-methyltransferase (EC 2.1.1.14). Genes: metE (DFJ69_2149, A0A3D9SL95)
  5-methyltetrahydropteroyltri-L-glutamate + L-homocysteine = tetrahydropteroyltri-L-glutamate + L-methionine [RHEA:21196]

Sub-pathway: L-methionine from L-homocysteine (MetH route)
Step 1 of 1: methionine synthase (EC 2.1.1.13). Genes: DFJ69_6600 (A0A3D9TB77)
  (6S)-5-methyl-5,6,7,8-tetrahydrofolate + L-homocysteine = (6S)-5,6,7,8-tetrahydrofolate + L-methionine [RHEA:11172]
